Glycerophospholipid metabolism in Serinicoccus profundi MCCC 1A05965
Subsystem of EMBL GEMs Serinicoccus profundi MCCC 1A05965, a genome-scale metabolic model of Serinicoccus profundi MCCC 1A05965. It holds 92 reactions and 15 genes.
The model file names no subsystems; reactions are grouped by the subsystem or pathway that their identifiers have in BiGG, VMH, KEGG or MetaCyc, so a group may be only a fragment of its pathway.

1. 2-acyl-glycerophospho-ethanolamine acyltransferase (n-C12:0)
   2-Acyl-sn-glycero-3-phosphoethanolamine (n-C12:0) + ATP + Dodecanoate (n-C12:0) → AMP + Phosphatidylethanolamine (didodecanoyl, n-C12:0) + Diphosphate  (cytosol)
   Genes: WP_010146757.1

2. 2-acyl-glycerophospho-ethanolamine acyltransferase (n-C14:0)
   2-Acyl-sn-glycero-3-phosphoethanolamine (n-C14:0) + ATP + Tetradecanoate (n-C14:0) → AMP + Phosphatidylethanolamine (ditetradecanoyl, n-C14:0) + Diphosphate  (cytosol)
   Genes: WP_010146757.1

3. 2-acyl-glycerophospho-ethanolamine acyltransferase (n-C14:1)
   2-Acyl-sn-glycero-3-phosphoethanolamine (n-C14:1) + ATP + Tetradecenoate (n-C14:1) → AMP + Phosphatidylethanolamine (ditetradec-7-enoyl, n-C14:1) + Diphosphate  (cytosol)
   Genes: WP_010146757.1

4. 2-acyl-glycerophospho-ethanolamine acyltransferase (n-C16:1)
   2-Acyl-sn-glycero-3-phosphoethanolamine (n-C16:1) + ATP + Hexadecenoate (n-C16:1) → AMP + Phosphatidylethanolamine (dihexadec-9enoyl, n-C16:1) + Diphosphate  (cytosol)
   Genes: WP_010146757.1

5. 2-acyl-glycerophospho-ethanolamine acyltransferase (n-C18:1)
   2-Acyl-sn-glycero-3-phosphoethanolamine (n-C18:1) + ATP + Octadecenoate (n-C18:1) → AMP + Phosphatidylethanolamine (dioctadec-11-enoyl, n-C18:1) + Diphosphate  (cytosol)
   Genes: WP_010146757.1

6. 2-acyl-glycerophospho-glycerol acyltransferase (n-C12:0)
   2-Acyl-sn-glycero-3-phosphoglycerol (n-C12:0) + ATP + Dodecanoate (n-C12:0) → AMP + Phosphatidylglycerol (didodecanoyl, n-C12:0) + Diphosphate  (cytosol)
   Genes: WP_010146757.1

7. 2-acyl-glycerophospho-glycerol acyltransferase (n-C14:0)
   2-Acyl-sn-glycero-3-phosphoglycerol (n-C14:0) + ATP + Tetradecanoate (n-C14:0) → AMP + Phosphatidylglycerol (ditetradecanoyl, n-C14:0) + Diphosphate  (cytosol)
   Genes: WP_010146757.1

8. 2-acyl-glycerophospho-glycerol acyltransferase (n-C18:1)
   2-Acyl-sn-glycero-3-phosphoglycerol (n-C18:1) + ATP + Octadecenoate (n-C18:1) → AMP + Phosphatidylglycerol (dioctadec-11-enoyl, n-C18:1) + Diphosphate  (cytosol)
   Genes: WP_010146757.1

9. Diacylglycerol kinase (n-C12:0)
   1,2-Diacyl-sn-glycerol (didodecanoyl, n-C12:0) + ATP → ADP + H+ + 1,2-didodecanoyl-sn-glycerol 3-phosphate  (cytosol)

10. CDP-diacylglycerol synthetase (n-C12:0), EC 2.7.7.41
   CTP + H+ + 1,2-didodecanoyl-sn-glycerol 3-phosphate → CDP-1,2-didodecanoylglycerol + Diphosphate  (cytosol)

11. Phosphatidylglycerol synthase (n-C12:0), EC 2.7.8.5
   CDP-1,2-didodecanoylglycerol + Glycerol 3-phosphate → CMP + H+ + Phosphatidylglycerophosphate (didodecanoyl, n-C12:0)  (cytosol)
   Genes: WP_081480491.1

12. Glycerophosphodiester phosphodiesterase (Glycerophosphocholine), EC 3.1.4.46
   Sn-Glycero-3-phosphocholine + H2O → Choline + Glycerol 3-phosphate + H+  (periplasm)
   Genes: WP_010146551.1

13. Glycerophosphodiester phosphodiesterase (Glycerophosphoserine), EC 3.1.4.46
   Glycerophosphoserine + H2O → Glycerol 3-phosphate + H+ + L-Serine  (periplasm)
   Genes: WP_010146551.1

14. Glycerophosphodiester phosphodiesterase (Glycerophosphoinositol), EC 3.1.4.44
   Sn-Glycero-3-phospho-1-inositol + H2O → Glycerol 3-phosphate + H+ + Myo-Inositol  (periplasm)
   Genes: WP_010146551.1

15. Lysophospholipase L2 (2-acylglycerophosphoethanolamine, n-C16:0), EC 3.1.1.5
   2-Acyl-sn-glycero-3-phosphoethanolamine (n-C16:0) + H2O → Sn-Glycero-3-phosphoethanolamine + H+ + Hexadecanoate (n-C16:0)  (cytosol)
   Genes: WP_010146882.1

16. Glycerophosphodiester phosphodiesterase (Glycerophosphoethanolamine), EC 3.1.4.46
   Sn-Glycero-3-phosphoethanolamine + H2O → Ethanolamine + Glycerol 3-phosphate + H+  (cytosol)
   Genes: WP_010146873.1 or WP_010147545.1 or WP_010148993.1

17. Glycerol-3-phosphate acyltransferase (C12:0), EC 2.3.1.15
   Dodecanoyl-ACP (n-C12:0ACP) + Glycerol 3-phosphate → 1-dodecanoyl-sn-glycerol 3-phosphate + Acyl carrier protein  (cytosol)

18. 1-tetradecanoyl-sn-glycerol 3-phosphate O-acyltransferase (n-C12:0), EC 2.3.1.51
   1-dodecanoyl-sn-glycerol 3-phosphate + Dodecanoyl-ACP (n-C12:0ACP) → Acyl carrier protein + 1,2-didodecanoyl-sn-glycerol 3-phosphate  (cytosol)
   Genes: WP_010147726.1

19. Glycerol-3-phosphate acyltransferase (C14:0), EC 2.3.1.15
   Glycerol 3-phosphate + Myristoyl-ACP (n-C14:0ACP) → 1-tetradecanoyl-sn-glycerol 3-phosphate + Acyl carrier protein  (cytosol)

20. 1-tetradecanoyl-sn-glycerol 3-phosphate O-acyltransferase (n-C14:0), EC 2.3.1.51
   1-tetradecanoyl-sn-glycerol 3-phosphate + Myristoyl-ACP (n-C14:0ACP) → Acyl carrier protein + 1,2-ditetradecanoyl-sn-glycerol 3-phosphate  (cytosol)
   Genes: WP_010147726.1

21. Glycerol-3-phosphate acyltransferase (C14:1), EC 2.3.1.15
   Glycerol 3-phosphate + Cis-tetradec-7-enoyl-[acyl-carrier protein] (n-C14:1) → 1-tetradec-7-enoyl-sn-glycerol 3-phosphate + Acyl carrier protein  (cytosol)

22. 1-tetradec-7-enoyl-sn-glycerol 3-phosphate O-acyltransferase (n-C14:1), EC 2.3.1.51
   1-tetradec-7-enoyl-sn-glycerol 3-phosphate + Cis-tetradec-7-enoyl-[acyl-carrier protein] (n-C14:1) → Acyl carrier protein + 1,2-ditetradec-7-enoyl-sn-glycerol 3-phosphate  (cytosol)
   Genes: WP_010147726.1

23. CDP-diacylglycerol synthetase (n-C14:1), EC 2.7.7.41
   CTP + H+ + 1,2-ditetradec-7-enoyl-sn-glycerol 3-phosphate → CDP-1,2-ditetradec-7-enoylglycerol + Diphosphate  (cytosol)

24. Phosphatidylglycerol synthase (n-C14:1)
   CDP-1,2-ditetradec-7-enoylglycerol + Glycerol 3-phosphate → CMP + H+ + Phosphatidylglycerophosphate (ditetradec-7-enoyl, n-C14:1)  (cytosol)
   Genes: WP_081480491.1

25. Phosphatidylglycerol phosphate phosphatase (n-C14:1)
   H2O + Phosphatidylglycerophosphate (ditetradec-7-enoyl, n-C14:1) → Phosphatidylglycerol (ditetradec-7-enoyl, n-C14:1) + Phosphate  (cytosol)

26. Glycerol-3-phosphate acyltransferase (C16:0), EC 2.3.1.15
   Glycerol 3-phosphate + Palmitoyl-ACP (n-C16:0ACP) → 1-hexadecanoyl-sn-glycerol 3-phosphate + Acyl carrier protein  (cytosol)

27. 1-hexadecanoyl-sn-glycerol 3-phosphate O-acyltransferase (n-C16:0), EC 2.3.1.51
   1-hexadecanoyl-sn-glycerol 3-phosphate + Palmitoyl-ACP (n-C16:0ACP) → Acyl carrier protein + 1,2-dihexadecanoyl-sn-glycerol 3-phosphate  (cytosol)
   Genes: WP_010146489.1 or WP_010147726.1

28. CDP-diacylglycerol synthetase (n-C16:0), EC 2.7.7.41
   CTP + H+ + 1,2-dihexadecanoyl-sn-glycerol 3-phosphate → CDP-1,2-dihexadecanoylglycerol + Diphosphate  (cytosol)
   Genes: WP_010147666.1

29. Phosphatidylglycerol synthase (n-C16:0), EC 2.7.8.5
   CDP-1,2-dihexadecanoylglycerol + Glycerol 3-phosphate → CMP + H+ + Phosphatidylglycerophosphate (dihexadecanoyl, n-C16:0)  (cytosol)
   Genes: WP_010146063.1 or WP_010147819.1 or WP_081480491.1

30. Phosphatidylglycerol phosphate phosphatase (n-C16:0), EC 3.1.3.27
   H2O + Phosphatidylglycerophosphate (dihexadecanoyl, n-C16:0) → Phosphatidylglycerol (dihexadecanoyl, n-C16:0) + Phosphate  (cytosol)

31. Phosphatidylserine syntase (n-C16:0), EC 2.7.8.8
   CDP-1,2-dihexadecanoylglycerol + L-Serine → CMP + H+ + Phosphatidylserine (dihexadecanoyl, n-C16:0)  (cytosol)

32. Phosphatidylserine decarboxylase (n-C16:0), EC 4.1.1.65
   H+ + Phosphatidylserine (dihexadecanoyl, n-C16:0) → CO2 + Phosphatidylethanolamine (dihexadecanoyl, n-C16:0)  (cytosol)

33. Glycerol-3-phosphate acyltransferase (C16:1), EC 2.3.1.15
   Glycerol 3-phosphate + Cis-hexadec-9-enoyl-[acyl-carrier protein] (n-C16:1) → 1-hexadec-9-enoyl-sn-glycerol 3-phosphate + Acyl carrier protein  (cytosol)

34. 1-hexadec-7-enoyl-sn-glycerol 3-phosphate O-acyltransferase (n-C16:1), EC 2.3.1.51
   1-hexadec-9-enoyl-sn-glycerol 3-phosphate + Cis-hexadec-9-enoyl-[acyl-carrier protein] (n-C16:1) → Acyl carrier protein + 1,2-dihexadec-9-enoyl-sn-glycerol 3-phosphate  (cytosol)
   Genes: WP_010147726.1

35. CDP-diacylglycerol synthetase (n-C16:1), EC 2.7.7.41
   CTP + H+ + 1,2-dihexadec-9-enoyl-sn-glycerol 3-phosphate → CDP-1,2-dihexadec-9-enoylglycerol + Diphosphate  (cytosol)

36. Phosphatidylglycerol synthase (n-C16:1), EC 2.7.8.5
   CDP-1,2-dihexadec-9-enoylglycerol + Glycerol 3-phosphate → CMP + H+ + Phosphatidylglycerophosphate (dihexadec-9-enoyl, n-C16:1)  (cytosol)
   Genes: WP_081480491.1

37. Phosphatidylglycerol phosphate phosphatase (n-C16:1), EC 3.1.3.27
   H2O + Phosphatidylglycerophosphate (dihexadec-9-enoyl, n-C16:1) → Phosphatidylglycerol (dihexadec-9-enoyl, n-C16:1) + Phosphate  (cytosol)

38. Glycerol-3-phosphate acyltransferase (C18:0), EC 2.3.1.15
   Glycerol 3-phosphate + Octadecanoyl-ACP (n-C18:0ACP) → 1-octadecanoyl-sn-glycerol 3-phosphate + Acyl carrier protein  (cytosol)

39. 1-octadecanoyl-sn-glycerol 3-phosphate O-acyltransferase (n-C18:0), EC 2.3.1.51
   1-octadecanoyl-sn-glycerol 3-phosphate + Octadecanoyl-ACP (n-C18:0ACP) → Acyl carrier protein + 1,2-dioctadecanoyl-sn-glycerol 3-phosphate  (cytosol)
   Genes: WP_010147726.1

40. CDP-diacylglycerol synthetase (n-C18:0), EC 2.7.7.41
   CTP + H+ + 1,2-dioctadecanoyl-sn-glycerol 3-phosphate → CDP-1,2-dioctadecanoylglycerol + Diphosphate  (cytosol)

41. Phosphatidylglycerol synthase (n-C18:0), EC 2.7.8.5
   CDP-1,2-dioctadecanoylglycerol + Glycerol 3-phosphate → CMP + H+ + Phosphatidylglycerophosphate (dioctadecanoyl, n-C18:0)  (cytosol)
   Genes: WP_081480491.1

42. Phosphatidylserine syntase (n-C18:0), EC 2.7.8.8
   CDP-1,2-dioctadecanoylglycerol + L-Serine → CMP + H+ + Phosphatidylserine (dioctadecanoyl, n-C18:0)  (cytosol)

43. Phosphatidylserine decarboxylase (n-C18:0), EC 4.1.1.65
   H+ + Phosphatidylserine (dioctadecanoyl, n-C18:0) → CO2 + Phosphatidylethanolamine (dioctadecanoyl, n-C18:0)  (cytosol)

44. Glycerol-3-phosphate acyltransferase (C18:1), EC 2.3.1.15
   Glycerol 3-phosphate + Cis-octadec-11-enoyl-[acyl-carrier protein] (n-C18:1) → 1-octadec-11-enoyl-sn-glycerol 3-phosphate + Acyl carrier protein  (cytosol)

45. 1-octadec-7-enoyl-sn-glycerol 3-phosphate O-acyltransferase (n-C18:1), EC 2.3.1.51
   1-octadec-11-enoyl-sn-glycerol 3-phosphate + Cis-octadec-11-enoyl-[acyl-carrier protein] (n-C18:1) → Acyl carrier protein + 1,2-dioctadec-11-enoyl-sn-glycerol 3-phosphate  (cytosol)
   Genes: WP_010147726.1

46. CDP-diacylglycerol synthetase (n-C18:1), EC 2.7.7.41
   CTP + H+ + 1,2-dioctadec-11-enoyl-sn-glycerol 3-phosphate → CDP-1,2-dioctadec-11-enoylglycerol + Diphosphate  (cytosol)

47. Phosphatidylglycerol synthase (n-C18:1), EC 2.7.8.5
   CDP-1,2-dioctadec-11-enoylglycerol + Glycerol 3-phosphate → CMP + H+ + Phosphatidylglycerophosphate (dioctadec-11-enoyl, n-C18:1)  (cytosol)
   Genes: WP_081480491.1

48. Glycerol-3-phosphate dehydrogenase (NAD), EC 1.1.1.94
   Glycerol 3-phosphate + NAD+ ⇌ Dihydroxyacetone phosphate + H+ + NADH  (cytosol)
   Genes: WP_010147640.1 or WP_010147724.1

49. 2-acyl-glycerophospho-ethanolamine acyltransferase (n-C16:0), EC 2.3.1.40
   2-Acyl-sn-glycero-3-phosphoethanolamine (n-C16:0) + ATP + Hexadecanoate (n-C16:0) → AMP + Phosphatidylethanolamine (dihexadecanoyl, n-C16:0) + Diphosphate  (cytosol)
   Genes: WP_010146757.1

50. Lysophospholipase L2 (2-acylglycerophosphoethanolamine, n-C18:0), EC 3.1.1.5
   2-Acyl-sn-glycero-3-phosphoethanolamine (n-C18:0) + H2O → Sn-Glycero-3-phosphoethanolamine + H+ + Octadecanoate (n-C18:0)  (cytosol)
   Genes: WP_010146882.1

51. 2-acyl-glycerophospho-ethanolamine acyltransferase (n-C18:0), EC 2.3.1.40
   2-Acyl-sn-glycero-3-phosphoethanolamine (n-C18:0) + ATP + Octadecanoate (n-C18:0) → AMP + Phosphatidylethanolamine (dioctadecanoyl, n-C18:0) + Diphosphate  (cytosol)
   Genes: WP_010146757.1

52. 2-acyl-glycerophospho-glycerol acyltransferase (n-C18:0)
   2-Acyl-sn-glycero-3-phosphoglycerol (n-C18:0) + ATP + Octadecanoate (n-C18:0) → AMP + Phosphatidylglycerol (dioctadecanoyl, n-C18:0) + Diphosphate  (cytosol)
   Genes: WP_010146757.1

53. Lysophospholipase L2 (2-acylglycerophosphoglycerol, n-C18:0)
   2-Acyl-sn-glycero-3-phosphoglycerol (n-C18:0) + H2O → Glycerophosphoglycerol + H+ + Octadecanoate (n-C18:0)  (cytosol)

54. Glycerophosphodiester phosphodiesterase (Glycerophosphoglycerol), EC 3.1.4.46
   Glycerophosphoglycerol + H2O → Glycerol + Glycerol 3-phosphate + H+  (cytosol)
   Genes: WP_010148993.1

55. Phosphatidylglycerol phosphate phosphatase (periplasm, n-C14:0), EC 3.1.3.27
   H2O + Phosphatidylglycerophosphate (didodecanoyl, n-C12:0) → Phosphatidylglycerol (didodecanoyl, n-C12:0) + Phosphate  (periplasm)

56. Cardiolipin synthase (periplasmic, n-C12:0)
   2 Phosphatidylglycerol (didodecanoyl, n-C12:0) ⇌ Cardiolipin (tetradodecanoyl, n-C12:0) + Glycerol  (periplasm)
   Genes: WP_051125164.1

57. Cardiolipin hydrolase (periplasm, n-C12:0)
   Cardiolipin (tetradodecanoyl, n-C12:0) + H2O → H+ + 1,2-didodecanoyl-sn-glycerol 3-phosphate + Phosphatidylglycerol (didodecanoyl, n-C12:0)  (periplasm)

58. Phosphatidate phosphatase (periplasmic, n-C12:0)
   H2O + 1,2-didodecanoyl-sn-glycerol 3-phosphate → 1,2-Diacyl-sn-glycerol (didodecanoyl, n-C12:0) + Phosphate  (periplasm)

59. Phospholipase A2 (phosphatidate, n-C12:0) (periplasm), EC 3.1.1.4
   H2O + 1,2-didodecanoyl-sn-glycerol 3-phosphate → 1-dodecanoyl-sn-glycerol 3-phosphate + Dodecanoate (n-C12:0) + H+  (periplasm)

60. Lysophospholipase L1 (2-acylglycerophosphotidate, n-C12:0) (periplasm), EC 3.1.1.5
   1-dodecanoyl-sn-glycerol 3-phosphate + H2O → Dodecanoate (n-C12:0) + Glycerol 3-phosphate + H+  (periplasm)

61. Phospholipase A1 (phosphatidylglycerol, n-C12:0) (periplasm)
   H2O + Phosphatidylglycerol (didodecanoyl, n-C12:0) → 2-Acyl-sn-glycero-3-phosphoglycerol (n-C12:0) + Dodecanoate (n-C12:0) + H+  (periplasm)

62. Cardiolipin synthase (periplasmic, n-C14:1)
   2 Phosphatidylglycerol (ditetradec-7-enoyl, n-C14:1) ⇌ Cardiolipin (tetratetradec-7-enoyl, n-C14:1) + Glycerol  (periplasm)
   Genes: WP_051125164.1

63. Cardiolipin hydrolase (periplasm, n-C14:1)
   Cardiolipin (tetratetradec-7-enoyl, n-C14:1) + H2O → H+ + 1,2-ditetradec-7-enoyl-sn-glycerol 3-phosphate + Phosphatidylglycerol (ditetradec-7-enoyl, n-C14:1)  (periplasm)

64. Phospholipase A2 (phosphatidate, n-C14:1) (periplasm), EC 3.1.1.4
   H2O + 1,2-ditetradec-7-enoyl-sn-glycerol 3-phosphate → 1-tetradec-7-enoyl-sn-glycerol 3-phosphate + H+ + Tetradecenoate (n-C14:1)  (periplasm)

65. Lysophospholipase L1 (2-acylglycerophosphotidate, n-C14:1) (periplasm), EC 3.1.1.5
   1-tetradec-7-enoyl-sn-glycerol 3-phosphate + H2O → Glycerol 3-phosphate + H+ + Tetradecenoate (n-C14:1)  (periplasm)

66. Cardiolipin synthase (periplasmic, n-C16:0)
   2 Phosphatidylglycerol (dihexadecanoyl, n-C16:0) ⇌ Cardiolipin (tetrahexadecanoyl, n-C16:0) + Glycerol  (periplasm)
   Genes: WP_051125164.1

67. Cardiolipin hydrolase (periplasm, n-C16:0)
   Cardiolipin (tetrahexadecanoyl, n-C16:0) + H2O → H+ + 1,2-dihexadecanoyl-sn-glycerol 3-phosphate + Phosphatidylglycerol (dihexadecanoyl, n-C16:0)  (periplasm)

68. Phospholipase A2 (phosphatidate, n-C16:0) (periplasm), EC 3.1.1.4
   H2O + 1,2-dihexadecanoyl-sn-glycerol 3-phosphate → 1-hexadecanoyl-sn-glycerol 3-phosphate + H+ + Hexadecanoate (n-C16:0)  (periplasm)

69. Lysophospholipase L1 (2-acylglycerophosphotidate, n-C16:0) (periplasm), EC 3.1.1.5
   1-hexadecanoyl-sn-glycerol 3-phosphate + H2O → Glycerol 3-phosphate + H+ + Hexadecanoate (n-C16:0)  (periplasm)

70. Cardiolipin synthase (periplasmic, n-C16:1)
   2 Phosphatidylglycerol (dihexadec-9-enoyl, n-C16:1) ⇌ Cardiolipin (tetrahexadec-9-enoyl, n-C16:1) + Glycerol  (periplasm)
   Genes: WP_051125164.1

71. Cardiolipin hydrolase (periplasm, n-C16:1)
   Cardiolipin (tetrahexadec-9-enoyl, n-C16:1) + H2O → H+ + 1,2-dihexadec-9-enoyl-sn-glycerol 3-phosphate + Phosphatidylglycerol (dihexadec-9-enoyl, n-C16:1)  (periplasm)

72. Phospholipase A2 (phosphatidate, n-C16:1) (periplasm)
   H2O + 1,2-dihexadec-9-enoyl-sn-glycerol 3-phosphate → 1-hexadec-9-enoyl-sn-glycerol 3-phosphate + H+ + Hexadecenoate (n-C16:1)  (periplasm)

73. Lysophospholipase L1 (2-acylglycerophosphotidate, n-C16:1) (periplasm)
   1-hexadec-9-enoyl-sn-glycerol 3-phosphate + H2O → Glycerol 3-phosphate + H+ + Hexadecenoate (n-C16:1)  (periplasm)

74. Cardiolipin synthase (periplasmic, n-C18:1)
   2 Phosphatidylglycerol (dioctadec-11-enoyl, n-C18:1) ⇌ Cardiolipin (tetraoctadec-11-enoyl, n-C18:1) + Glycerol  (periplasm)
   Genes: WP_051125164.1

75. Cardiolipin hydrolase (periplasm, n-C18:1)
   Cardiolipin (tetraoctadec-11-enoyl, n-C18:1) + H2O → H+ + 1,2-dioctadec-11-enoyl-sn-glycerol 3-phosphate + Phosphatidylglycerol (dioctadec-11-enoyl, n-C18:1)  (periplasm)

76. Phospholipase A2 (phosphatidate, n-C18:1) (periplasm)
   H2O + 1,2-dioctadec-11-enoyl-sn-glycerol 3-phosphate → 1-octadec-11-enoyl-sn-glycerol 3-phosphate + H+ + Octadecenoate (n-C18:1)  (periplasm)

77. Lysophospholipase L1 (2-acylglycerophosphotidate, n-C18:1) (periplasm)
   1-octadec-11-enoyl-sn-glycerol 3-phosphate + H2O → Glycerol 3-phosphate + H+ + Octadecenoate (n-C18:1)  (periplasm)

78. Phospholipase A1 (phosphatidylglycerol, n-C18:1) (periplasm)
   H2O + Phosphatidylglycerol (dioctadec-11-enoyl, n-C18:1) → 2-Acyl-sn-glycero-3-phosphoglycerol (n-C18:1) + H+ + Octadecenoate (n-C18:1)  (periplasm)

79. Phosphatidylglycerol phosphate phosphatase (periplasm, n-C16:0), EC 3.1.3.27
   H2O + Phosphatidylglycerophosphate (dihexadecanoyl, n-C16:0) → Phosphatidylglycerol (dihexadecanoyl, n-C16:0) + Phosphate  (periplasm)

80. Phosphatidylglycerol phosphate phosphatase (periplasm, n-C18:0), EC 3.1.3.27
   H2O + Phosphatidylglycerophosphate (dioctadecanoyl, n-C18:0) → Phosphatidylglycerol (dioctadecanoyl, n-C18:0) + Phosphate  (periplasm)

81. Phospholipase A1 (phosphatidylglycerol, n-C18:0) (periplasm)
   H2O + Phosphatidylglycerol (dioctadecanoyl, n-C18:0) → 2-Acyl-sn-glycero-3-phosphoglycerol (n-C18:0) + H+ + Octadecanoate (n-C18:0)  (periplasm)

82. Phosphatidylglycerol phosphate phosphatase (periplasm, n-C18:1), EC 3.1.3.27
   H2O + Phosphatidylglycerophosphate (dioctadec-11-enoyl, n-C18:1) → Phosphatidylglycerol (dioctadec-11-enoyl, n-C18:1) + Phosphate  (periplasm)

83. Phospholipase A1 (phosphatidylethanolamine, n-C12:0) (periplasm)
   H2O + Phosphatidylethanolamine (didodecanoyl, n-C12:0) → 2-Acyl-sn-glycero-3-phosphoethanolamine (n-C12:0) + Dodecanoate (n-C12:0) + H+  (periplasm)

84. Phospholipase A1 (phosphatidylethanolamine, n-C14:0) (periplasm)
   H2O + Phosphatidylethanolamine (ditetradecanoyl, n-C14:0) → 2-Acyl-sn-glycero-3-phosphoethanolamine (n-C14:0) + H+ + Tetradecanoate (n-C14:0)  (periplasm)

85. Phospholipase A1 (phosphatidylethanolamine, n-C14:1) (periplasm)
   H2O + Phosphatidylethanolamine (ditetradec-7-enoyl, n-C14:1) → 2-Acyl-sn-glycero-3-phosphoethanolamine (n-C14:1) + H+ + Tetradecenoate (n-C14:1)  (periplasm)

86. Phospholipase A1 (phosphatidylethanolamine, n-C16:0) (periplasm), EC 3.1.1.32
   H2O + Phosphatidylethanolamine (dihexadecanoyl, n-C16:0) → 2-Acyl-sn-glycero-3-phosphoethanolamine (n-C16:0) + H+ + Hexadecanoate (n-C16:0)  (periplasm)

87. Phospholipase A1 (phosphatidylethanolamine, n-C16:1) (periplasm)
   H2O + Phosphatidylethanolamine (dihexadec-9enoyl, n-C16:1) → 2-Acyl-sn-glycero-3-phosphoethanolamine (n-C16:1) + H+ + Hexadecenoate (n-C16:1)  (periplasm)

88. Phospholipase A1 (phosphatidylethanolamine, n-C18:0) (periplasm), EC 3.1.1.32
   H2O + Phosphatidylethanolamine (dioctadecanoyl, n-C18:0) → 2-Acyl-sn-glycero-3-phosphoethanolamine (n-C18:0) + H+ + Octadecanoate (n-C18:0)  (periplasm)

89. Phospholipase A1 (phosphatidylethanolamine, n-C18:1) (periplasm)
   H2O + Phosphatidylethanolamine (dioctadec-11-enoyl, n-C18:1) → 2-Acyl-sn-glycero-3-phosphoethanolamine (n-C18:1) + H+ + Octadecenoate (n-C18:1)  (periplasm)

90. Phospholipase A1 (phosphatidylglycerol, n-C14:0) (periplasm)
   H2O + Phosphatidylglycerol (ditetradecanoyl, n-C14:0) → 2-Acyl-sn-glycero-3-phosphoglycerol (n-C14:0) + H+ + Tetradecanoate (n-C14:0)  (periplasm)

91. Phospholipase A2 (phosphatidate, n-C14:0) (periplasm), EC 3.1.1.4
   H2O + 1,2-ditetradecanoyl-sn-glycerol 3-phosphate → 1-tetradecanoyl-sn-glycerol 3-phosphate + H+ + Tetradecanoate (n-C14:0)  (periplasm)

92. Lysophospholipase L1 (2-acylglycerophosphotidate, n-C14:0) (periplasm), EC 3.1.1.5
   1-tetradecanoyl-sn-glycerol 3-phosphate + H2O → Glycerol 3-phosphate + H+ + Tetradecanoate (n-C14:0)  (periplasm)

Genes: WP_010146757.1, WP_010147726.1, WP_010146489.1, WP_051125164.1, WP_010147666.1, WP_010147640.1, WP_010147724.1, WP_010146551.1, WP_010146873.1, WP_010147545.1, WP_010148993.1, WP_010146882.1, WP_081480491.1, WP_010146063.1, WP_010147819.1